Organism: Bacteroides sp. 1_1_14
Category: Metabolic
Propagated by homology from PW001890

Description:
The pathway starts with trans-cinnamate interacting with a hydrogen ion, an oxygen molecule, and a NADH through a cinnamate dioxygenase resulting in a NAD and a cis-3-(3-Carboxyethenyl)-3,5-cyclohexadiene-1,2-diol which then interact together through a 2,3-dihydroxy-2,3-dihydrophenylpropionate dehydrogenase resulting in the release of a hydrogen ion, an NADH molecule and a 2,3 dihydroxy-trans-cinnamate. The second way by which the 2,3 dihydroxy-trans-cinnamate is acquired is through a 3-hydroxy-trans-cinnamate interacting with a hydrogen ion, a NADH and an oxygen molecule through a 3-(3-hydroxyphenyl)propionate 2-hydroxylase resulting in the release of a NAD molecule, a water molecule and a 2,3-dihydroxy-trans-cinnamate. The compound 2,3 dihydroxy-trans-cinnamate then interacts with an oxygen molecule through a 2,3-dihydroxyphenylpropionate 1,2-dioxygenase resulting in a hydrogen ion and a 2-hydroxy-6-oxonona-2,4,7-triene-1,9-dioate. The latter compound then interacts with a water molecule through a 2-hydroxy-6-oxononatrienedioate hydrolase resulting in a release of a hydrogen ion, a fumarate molecule and (2Z)-2-hydroxypenta-2,4-dienoate. The latter compound reacts spontaneously to isomerize into a 2-oxopent-4-enoate. This compound is then hydrated through a 2-oxopent-4-enoate hydratase resulting in a 4-hydroxy-2-oxopentanoate. This compound then interacts with a 4-hydroxy-2-ketovalerate aldolase resulting in the release of a pyruvate, and an acetaldehyde. The acetaldehyde then interacts with a coenzyme A and a NAD molecule through a acetaldehyde dehydrogenase resulting in a hydrogen ion, a NADH and an acetyl-coa which can be incorporated into the TCA cycle

Proteins:
3-oxoacyl-[acyl-carrier-protein] reductase; Uncharacterized protein; Oxidoreductase; Membrane protein; Xylose isomerase; Tyrosine-protein kinase; 2-isopropylmalate synthase

Genes in the diagram:
HMPREF9007_03916, HMPREF9007_03633, HMPREF9007_00330, HMPREF9007_04668, HMPREF9007_02996, xylA, HMPREF9007_01991, HMPREF9007_00540, leuA, HMPREF9007_00386, HMPREF9007_04120

Compounds and other labels in the diagram:
(2Z)-2-hydroxypenta-2,4-dienoate; 2-Hydroxy-2,4-pentadienoate; 2-Hydroxy-3-(4-hydroxyphenyl)propenoic acid; 2-Hydroxy-6-ketononadienedicarboxylate; 2-Hydroxy-6-ketononatrienedioate; 2-oxopent-4-enoate; 3-(2,3-dihydroxyphenyl)propanoate; 3-(3-Hydroxyphenyl)propanoic acid; 4-hydroxy-2-oxopentanoate; Acetaldehyde; Acetyl-CoA; cis-3-(3-Carboxyethenyl)-3,5-cyclohexadiene-1,2-diol; Coenzyme A; Disulfide ; Fumaric acid; Hydrogen Ion; m-Coumaric acid; NAD; NADH; NAD  H+; Oxygen; Protein; Pyridine; Pyruvic acid; Succinic acid; trans-Cinnamic acid; Water

Reactions among these elements:
1. (2Z)-2-hydroxypenta-2,4-dienoate => 2-oxopent-4-enoate
2. 2-Hydroxy-2,4-pentadienoate => 2-oxopent-4-enoate

Pathway: 2-Oxopent-4-enoate Metabolism (PW482348)